Organism: Sutterella megalosphaeroides 6FBBBH3, genome GCF_003609995.1 (Betaproteobacteria); 12 of 12 orthologous groups of one pathway present.

- ModA, ABC-type molybdate transport system, periplasmic component (COG0725): S6FBBBH3_RS06340 (WP_232008743.1, 256 aa), S6FBBBH3_RS10710 (WP_120177909.1, 253 aa)
- ModB, ABC-type molybdate transport system, permease component (COG4149): S6FBBBH3_RS06345 (WP_120176947.1, 237 aa), S6FBBBH3_RS10705 (WP_120177709.1, 224 aa)
- ModC, ABC-type molybdate transport system, ATPase component (COG4148): S6FBBBH3_RS06335 (WP_120176946.1, 277 aa), S6FBBBH3_RS10700 (WP_120177708.1, 384 aa)
- MoaA, GTP 3',8-cyclase MoaA (COG2896; EC 4.1.99.22): S6FBBBH3_RS09855 (WP_120177568.1, 370 aa)
  GTP + AH2 + S-adenosyl-L-methionine = (8S)-3',8-cyclo-7,8-dihydroguanosine 5'-triphosphate + 5'-deoxyadenosine + L-methionine + A + H(+)
- MoaC, Molybdenum cofactor biosynthesis enzyme MoaC (COG0315; EC 4.6.1.17): S6FBBBH3_RS00095 (WP_120175796.1, 162 aa)
  (8S)-3',8-cyclo-7,8-dihydroguanosine 5'-triphosphate = cyclic pyranopterin phosphate + diphosphate
- MoaE, Molybdopterin synthase catalytic subunit MoaE (COG0314; EC 2.8.1.12): S6FBBBH3_RS09885 (WP_120177573.1, 156 aa)
  2 [molybdopterin-synthase sulfur-carrier protein]-C-terminal-Gly-aminoethanethioate + cyclic pyranopterin phosphate + H2O = molybdopterin + 2 [molybdopterin-synthase sulfur-carrier protein]-C-terminal Gly-Gly + 2 H(+)
- MoaD, Molybdopterin synthase sulfur carrier subunit MoaD (COG1977; EC 2.8.1.12): S6FBBBH3_RS09890 (WP_120177574.1, 85 aa)
  2 [molybdopterin-synthase sulfur-carrier protein]-C-terminal-Gly-aminoethanethioate + cyclic pyranopterin phosphate + H2O = molybdopterin + 2 [molybdopterin-synthase sulfur-carrier protein]-C-terminal Gly-Gly + 2 H(+)
- MobA, Molybdopterin-guanine dinucleotide biosynthesis protein A (COG0746; EC 2.7.7.77): S6FBBBH3_RS10375 (WP_120177656.1, 222 aa)
  Mo-molybdopterin + GTP + H(+) = Mo-molybdopterin guanine dinucleotide + diphosphate
- MobB, Molybdopterin-guanine dinucleotide biosynthesis adapter protein (COG1763): S6FBBBH3_RS09900 (WP_120177575.1, 195 aa)
- ThiF, Molybdopterin biosynthesis adenylyltransferase (COG0476; EC 2.7.7.80): S6FBBBH3_RS00630 (WP_120175890.1, 253 aa)
  [molybdopterin-synthase sulfur-carrier protein]-C-terminal Gly-Gly + ATP + H(+) = [molybdopterin-synthase sulfur-carrier protein]-C-terminal Gly-Gly-AMP + diphosphate
- MoeA, Molybdopterin Mo-transferase (COG0303; EC 2.10.1.1): S6FBBBH3_RS09895 (WP_120177894.1, 401 aa), S6FBBBH3_RS10380 (WP_120177657.1, 400 aa)
  adenylyl-molybdopterin + molybdate = Mo-molybdopterin + AMP + H(+)
- MoaB, Molybdopterin adenylyltransferase MoaB/MogA (COG0521; EC 2.7.7.75): S6FBBBH3_RS02435 (WP_120176263.1, 500 aa)
  molybdopterin + ATP + H(+) = adenylyl-molybdopterin + diphosphate

Pathway or system: Molybdopterin biosynthesis.
